Pcoprophilum (Penicillium-GEMs): 3-hydroxy-L-homotyrosine biosynthesis
Organism: Penicillium coprophilum
3 reactions and 3 genes.
The model file names no subsystems; reactions are grouped by the subsystem or pathway that their identifiers have in BiGG, VMH, KEGG or MetaCyc, so a group may be only a fragment of its pathway.

1. no name ENZRXN-23725 (RXN-16494)
   2-(4-hydroxybenzyl)-malate -> 3-(4-hydroxybenzyl)-malate  (CCO-CYTOSOL)
   Genes: PENSP1T00000002002

2. no name ENZRXN-23727 (RXN-16496)
   4-(4-hydroxyphenyl)-2-oxobutanoate + an amino acid -> L-homotyrosine + a 2-oxo acid  (CCO-CYTOSOL)
   Genes: PENSP1T00000007706

3. no name ENZRXN-23728 (RXN-16497)
   2-oxoglutarate + oxygen + L-homotyrosine -> CO2 + 3-hydroxy-L-homotyrosine + succinate  (CCO-CYTOSOL)
   Genes: PENSP1T00000003203

Genes: PENSP1T00000003203, PENSP1T00000002002, PENSP1T00000007706